Malonyl-CoA biosynthesis in Ichthyobacterium seriolicida

Class: Lipid metabolism. Proteins placed by automatic annotation (unreviewed entries).

Sub-pathway: malonyl-CoA from acetyl-CoA
Step 1 of 1: biotin carboxylase (EC 6.3.4.14). Genes: JBKA6_0395 (A0A1J1EA62)
  N(6)-biotinyl-L-lysyl-[protein] + hydrogencarbonate + ATP = N(6)-carboxybiotinyl-L-lysyl-[protein] + ADP + phosphate + H(+) [RHEA:13501]
Step 1 of 1: acetyl-CoA carboxytransferase (EC 2.1.3.15). Genes: accD (JBKA6_0361, A0A1J1E4Y7), accA (JBKA6_0518, A0A1J1E9F4)
  N(6)-carboxybiotinyl-L-lysyl-[protein] + acetyl-CoA = N(6)-biotinyl-L-lysyl-[protein] + malonyl-CoA [RHEA:54728]
